Methionine Metabolism in Arenimonas composti TR7 09 DSM 18010
Subsystem of EMBL GEMs Arenimonas composti TR7 09 DSM 18010, a genome-scale metabolic model of Arenimonas composti TR7 09 DSM 18010. It holds 12 reactions and 10 genes.
The model file names no subsystems; reactions are grouped by the subsystem or pathway that their identifiers have in BiGG, VMH, KEGG or MetaCyc, so a group may be only a fragment of its pathway.

- S-Adenosyl-L-homocysteine + H2O <-> Adenosine + L-Homocysteine in the cytosol. Adenosylhomocysteinase (EC 3.3.1.1), encoded by WP_026816895.1.
- L-Homocysteine + L-Serine -> L-Cystathionine + H2O in the cytosol. Cystathionine beta synthase (EC 4.2.1.22), encoded by WP_026816980.1.
- L-Cystathionine + H2O -> 2-Oxobutanoate + L-Cysteine + Ammonium in the cytosol. Cystathionine g lyase (EC 4.4.1.1), encoded by WP_026816979.1.
- 5-Methyltetrahydrofolate + L-Homocysteine -> H+ + L-Methionine + 5,6,7,8-Tetrahydrofolate in the cytosol. Methionine synthase (EC 2.1.1.13), encoded by WP_026815840.1.
- ATP + H2O + L-Methionine -> S-Adenosyl-L-methionine + Phosphate + Diphosphate in the cytosol. Methionine adenosyltransferase (EC 2.5.1.6), encoded by WP_026816873.1.
- Hydrogen peroxide + L-Methionine -> H2O + L-Methionine Sulfoxide in the cytosol. Methionine oxidation (spontaneous), spontaneous (no gene).
- L-Methionine Sulfoxide + Reduced thioredoxin -> H2O + L-Methionine + Oxidized thioredoxin in the cytosol. L-methionine-S-oxide reductase (EC 1.8.4.14), encoded by WP_026816195.1 or (WP_026815650.1 and WP_026816195.1) or (WP_026816195.1 and WP_026817231.1).
- Hydrogen peroxide + L-Methionine -> H2O + L-methionine-R-sulfoxide in the cytosol. Methionine oxidation 2 (spontaneous), spontaneous (no gene).
- L-methionine-R-sulfoxide + Reduced thioredoxin -> H2O + L-Methionine + Oxidized thioredoxin in the cytosol. L-methionine-R-sulfoxide reductase (EC 1.8.4.14), encoded by WP_026816176.1 or WP_026816195.1 or (WP_026815650.1 and WP_026816176.1) or (WP_026816176.1 and WP_026817231.1).
- 5-Methyltetrahydrofolate + L-Homocysteine -> L-Methionine + 5,6,7,8-Tetrahydrofolate in the cytosol. METS (EC 2.1.1.13), encoded by WP_026815840.1.
- Acetyl-CoA + L-Homoserine <-> CoA + O Acetyl L homoserine in the cytosol. Homoserine O trans acetylase (EC 2.3.1.31), encoded by WP_026815781.1.
- Hydrogen sulfide + O Acetyl L homoserine -> Acetate + H+ + L-Homocysteine in the cytosol. O acetylhomoserine  thiol  lyase (EC 2.5.1.49), no gene assigned.

Genes: WP_026816895.1, WP_026816979.1, WP_026816980.1, WP_026815781.1, WP_026816873.1, WP_026815840.1, WP_026816195.1, WP_026815650.1, WP_026817231.1, WP_026816176.1